Valine, leucine, and isoleucine metabolism in Andreprevotia lacus DSM 23236
Subsystem of EMBL GEMs Andreprevotia lacus DSM 23236, a genome-scale metabolic model of Andreprevotia lacus DSM 23236. It holds 15 reactions and 12 genes.
The model file names no subsystems; reactions are grouped by the subsystem or pathway that their identifiers have in BiGG, VMH, KEGG or MetaCyc, so a group may be only a fragment of its pathway.

1. Acetolactate synthase (ACLS), EC 2.2.1.6
   H+ + 2 Pyruvate -> (S)-2-Acetolactate + CO2  (cytosol)
   Genes: WP_084093070.1 and WP_084093071.1

2. Ketol-acid reductoisomerase (2,3-dihydroxy-3-methylbutanoate) (KARA1), EC 1.1.1.86
   (R)-2,3-Dihydroxy-3-methylbutanoate + NADP+ <-> (S)-2-Acetolactate + H+ + NADPH  (cytosol)
   Genes: WP_084093072.1

3. Dihydroxy-acid dehydratase (2,3-dihydroxy-3-methylbutanoate) (DHAD1), EC 4.2.1.9
   (R)-2,3-Dihydroxy-3-methylbutanoate -> 3-Methyl-2-oxobutanoate + H2O  (cytosol)
   Genes: WP_084090028.1 or WP_084092956.1

4. 2-isopropylmalate synthase (IPPS), EC 2.3.3.13
   3-Methyl-2-oxobutanoate + Acetyl-CoA + H2O -> 3-Carboxy-3-hydroxy-4-methylpentanoate + CoA + H+  (cytosol)
   Genes: WP_084090692.1 or WP_084093228.1

5. 2-isopropylmalate hydratase (IPPMIb), EC 4.2.1.33
   2-Isopropylmaleate + H2O <-> 3-Carboxy-3-hydroxy-4-methylpentanoate  (cytosol)
   Genes: WP_084090076.1 or (WP_084090048.1 and WP_084090076.1)

6. Valine transaminase (VALTA), EC 2.6.1.6
   2-Oxoglutarate + L-Valine <-> 3-Methyl-2-oxobutanoate + L-Glutamate  (cytosol)
   Genes: WP_084088667.1

7. Isoleucine transaminase (ILETA), EC 2.6.1.42
   2-Oxoglutarate + L-Isoleucine <-> (S)-3-Methyl-2-oxopentanoate + L-Glutamate  (cytosol)
   Genes: WP_084088667.1

8. Leucine transaminase (irreversible) (LEUTAi), EC 2.6.1.67
   4-Methyl-2-oxopentanoate + L-Glutamate -> 2-Oxoglutarate + L-Leucine  (cytosol)
   Genes: WP_084088667.1

9. 3-isopropylmalate dehydrogenase (IPMD), EC 1.1.1.85
   3-Carboxy-2-hydroxy-4-methylpentanoate + NAD+ -> 3-Carboxy-4-methyl-2-oxopentanoate + H+ + NADH  (cytosol)
   Genes: WP_084090050.1

10. 2-Oxo-4-methyl-3-carboxypentanoate decarboxylation (OMCDC), EC 1.1.1.85
   3-Carboxy-4-methyl-2-oxopentanoate + H+ -> 4-Methyl-2-oxopentanoate + CO2  (cytosol)
   Genes: none (spontaneous)

11. 3-isopropylmalate dehydratase (IPPMIa), EC 4.2.1.33
   3-Carboxy-2-hydroxy-4-methylpentanoate <-> 2-Isopropylmaleate + H2O  (cytosol)
   Genes: WP_084090076.1 or (WP_084090048.1 and WP_084090076.1)

12. L-threonine deaminase (THRD_L), EC 4.3.1.19
   L-Threonine -> 2-Oxobutanoate + Ammonium  (cytosol)
   Genes: WP_084091861.1

13. 2-aceto-2-hydroxybutanoate synthase (ACHBS), EC 2.2.1.6
   2-Oxobutanoate + H+ + Pyruvate -> (S)-2-Aceto-2-hydroxybutanoate + CO2  (cytosol)
   Genes: WP_084093070.1 and WP_084093071.1

14. Ketol-acid reductoisomerase (2-Acetolactate) (KARA2), EC 1.1.1.86
   (S)-2-Aceto-2-hydroxybutanoate + H+ + NADPH <-> (R)-2,3-Dihydroxy-3-methylpentanoate + NADP+  (cytosol)
   Genes: WP_084093072.1

15. Dihydroxy-acid dehydratase (2,3-dihydroxy-3-methylpentanoate) (DHAD2), EC 4.2.1.9
   (R)-2,3-Dihydroxy-3-methylpentanoate -> (S)-3-Methyl-2-oxopentanoate + H2O  (cytosol)
   Genes: WP_084090028.1 or WP_084092956.1

Genes: WP_084093070.1, WP_084093071.1, WP_084090028.1, WP_084092956.1, WP_084088667.1, WP_084090050.1, WP_084090076.1, WP_084090048.1, WP_084090692.1, WP_084093228.1, WP_084093072.1, WP_084091861.1